# Cell cycle organisation > mitosis and meiosis > metaphase to anaphase transition > Anaphase-Promoting Complex/Cyclosome (APC/C)-dependent ubiquitination > E2 ubiquitin-conjugating protein

Organism: Elaeis guineensis
Source: MapMan bin assignment (PLAZA 5.0)

Genes assigned to this bin (4):
- p5.00_sc00032_p0093
- p5.00_sc06432_p0001
- p5.00_sc00158_p0020
- p5.00_sc00003_p0173

Identifier: 13.3.3.1.2
Parent bin: Cell cycle organisation > mitosis and meiosis > metaphase to anaphase transition > Anaphase-Promoting Complex/Cyclosome (APC/C)-dependent ubiquitination
